Vesicle trafficking > post-Golgi trafficking > clathrin coated vesicle (CCV) machinery > TPLATE cargo co-adaptor complex > component LOLITA
Chlamydomonas reinhardtii, MapMan bin assignment (PLAZA 5.0)

Identifier: 22.3.1.7.3
Parent bin: Vesicle trafficking > post-Golgi trafficking > clathrin coated vesicle (CCV) machinery > TPLATE cargo co-adaptor complex

Genes assigned to this bin (1):
- CHLRE_12g561200v5 (uncharacterized protein)
